One subsystem of AGORA2 Pelomonas saccharophila DSM 654, a genome-scale metabolic model of Pelomonas saccharophila DSM 654, version 2.01: 21 reactions and 33 genes.
Reactions are grouped by the subsystem they have in other AGORA2 strains.

1. 1-Pyrroline-4-hydroxy-2-carboxylate aminohydrolase (decyclizing), EC 3.5.4.22
   1-Pyrroline-4-hydroxy-2-carboxylate + Water + proton ⇌ 2,5-Dioxopentanoate + Ammonium  (cytoplasm)
   Genes: Pelomonas_saccharophila_DSM_654__.RAST.CDS.1008
   MetaNetX MNXR93752

2. 5-deoxyadenosine nuclosidase
   5-Deoxyadenosine + Water → 5-deoxyribose + Adenine  (cytoplasm)

3. acetylornithine transaminase, EC 2.6.1.11
   N(2)-acetyl-L-ornithine + 2-Oxoglutarate ⇌ 2-acetamido-5-oxopentanoate + L-glutamate  (cytoplasm)
   Genes: Pelomonas_saccharophila_DSM_654__.RAST.CDS.1888
   MetaNetX MNXR30610

4. glutamate 5-kinase, EC 2.7.2.11
   ATP + L-glutamate → ADP + L-Glutamate 5-phosphate  (cytoplasm)
   Genes: Pelomonas_saccharophila_DSM_654__.RAST.CDS.1952
   MetaNetX MNXR32778

5. Glutamate-5-semialdehyde dehydrogenase, reversible, EC 1.2.1.41
   L-Glutamate 5-phosphate + proton + Nicotinamide adenine dinucleotide phosphate - reduced ⇌ L-Glutamate 5-semialdehyde + Nicotinamide adenine dinucleotide phosphate + hydrogenphosphate  (cytoplasm)
   Genes: Pelomonas_saccharophila_DSM_654__.RAST.CDS.4165
   MetaNetX MNXR2454

6. ornithine transacetylase, EC 2.3.1.35
   N(2)-acetyl-L-ornithine + L-glutamate ⇌ N-acetyl-L-glutamate(2-) + Ornithine  (cytoplasm)
   Genes: Pelomonas_saccharophila_DSM_654__.RAST.CDS.4729
   MetaNetX MNXR32051

7. acetylglutamate kinase, EC 2.7.2.8
   N-acetyl-L-glutamate(2-) + ATP → N-acetyl-L-gamma-glutamyl phosphate(3-) + ADP  (cytoplasm)
   Genes: Pelomonas_saccharophila_DSM_654__.RAST.CDS.4862
   MetaNetX MNXR382

8. ornithine cyclodeaminase, EC 4.3.1.12
   Ornithine → Ammonium + L-proline  (cytoplasm)
   Genes: Pelomonas_saccharophila_DSM_654__.RAST.CDS.237 or Pelomonas_saccharophila_DSM_654__.RAST.CDS.4203
   MetaNetX MNXR83536

9. L-ProlineNADP+ 5-oxidoreductase, EC 1.5.1.2
   Nicotinamide adenine dinucleotide phosphate + L-proline ⇌ 1-Pyrroline-5-carboxylate + 2 proton + Nicotinamide adenine dinucleotide phosphate - reduced  (cytoplasm)
   Genes: Pelomonas_saccharophila_DSM_654__.RAST.CDS.1670
   MetaNetX MNXR7299

10. L-Proline,2-oxoglutarate:oxygen oxidoreductase (4-hydroxylating), EC 1.14.11.2
   2-Oxoglutarate + O2 + L-proline → trans-4-hydroxy-L-proline + Carbon dioxide + Succinate  (cytoplasm)
   Genes: Pelomonas_saccharophila_DSM_654__.RAST.CDS.707
   MetaNetX MNXR84019

11. trans-4-Hydroxy-L-proline 2-epimerase, EC 5.1.1.8
   trans-4-hydroxy-L-proline ⇌ cis-4-Hydroxy-D-proline  (cytoplasm)
   Genes: Pelomonas_saccharophila_DSM_654__.RAST.CDS.1009
   MetaNetX MNXR85052

12. Proline dehydrogenase (trans-4-Hydroxy-L-proline), EC 1.5.99.8
   trans-4-hydroxy-L-proline + Flavin adenine dinucleotide oxidized ⇌ L-1-Pyrroline-3-hydroxy-5-carboxylate + Flavin adenine dinucleotide reduced + proton  (cytoplasm)
   Genes: Pelomonas_saccharophila_DSM_654__.RAST.CDS.3621
   MetaNetX MNXR85051

13. L-ProlineNAD+ 5-Oxidoreductase, EC 1.5.1.2, 1.5.99.8
   Nicotinamide adenine dinucleotide + L-proline → 1-Pyrroline-5-carboxylate + 2 proton + Nicotinamide adenine dinucleotide - reduced  (cytoplasm)
   Genes: Pelomonas_saccharophila_DSM_654__.RAST.CDS.1670
   Rhea 14108; KEGG R01248; MetaNetX MNXR102303

14. Proline Dehydrogenase, EC 1.5.-.-, 1.5.99.8
   Flavin adenine dinucleotide oxidized + L-proline → 1-Pyrroline-5-carboxylate + Flavin adenine dinucleotide reduced + proton  (cytoplasm)
   Genes: Pelomonas_saccharophila_DSM_654__.RAST.CDS.3621
   KEGG R10507; MetaNetX MNXR103187

15. Adenosylmethionine Decarboxylase, EC 4.1.1.50
   S-Adenosyl-L-methionine + proton → S-Adenosylmethioninamine + Carbon dioxide  (cytoplasm)
   Genes: Pelomonas_saccharophila_DSM_654__.RAST.CDS.3594
   Rhea 15984; KEGG R00178; MetaNetX MNXR95455

16. allophanate hydrolase, EC 3.5.1.54
   Allophanate + Water + 3 proton → 2 Carbon dioxide + 2 Ammonium  (cytoplasm)
   Genes: Pelomonas_saccharophila_DSM_654__.RAST.CDS.844 and Pelomonas_saccharophila_DSM_654__.RAST.CDS.845
   MetaNetX MNXR81667

17. arginine decarboxylase, EC 4.1.1.19
   L-arginine + proton → agmatinium(2+) + Carbon dioxide  (cytoplasm)
   Genes: Pelomonas_saccharophila_DSM_654__.RAST.CDS.579
   MetaNetX MNXR778

18. L-Erythro-4-Hydroxyglutamate:2-Oxoglutarate Aminotransferase, EC 2.6.1.1
   2-Oxoglutarate + erythro-4-hydroxy-L-glutamate(1-) → 4-hydroxy-2-oxoglutarate(2-) + L-glutamate  (cytoplasm)
   Genes: Pelomonas_saccharophila_DSM_654__.RAST.CDS.3235 or Pelomonas_saccharophila_DSM_654__.RAST.CDS.135 or Pelomonas_saccharophila_DSM_654__.RAST.CDS.3077 or Pelomonas_saccharophila_DSM_654__.RAST.CDS.1481 or Pelomonas_saccharophila_DSM_654__.RAST.CDS.1514 or Pelomonas_saccharophila_DSM_654__.RAST.CDS.2701 or Pelomonas_saccharophila_DSM_654__.RAST.CDS.3599 or Pelomonas_saccharophila_DSM_654__.RAST.CDS.4605
   MetaNetX MNXR33771

19. 2-dehydro-3-deoxy-phosphogluconate aldolase, EC 4.1.2.14
   4-hydroxy-2-oxoglutarate(2-) ⇌ glyoxylate + Pyruvate  (cytoplasm)
   Genes: Pelomonas_saccharophila_DSM_654__.RAST.CDS.3260 and Pelomonas_saccharophila_DSM_654__.RAST.CDS.3260
   MetaNetX MNXR1487

20. Succinylglutamate desuccinylase, EC 3.5.1.96
   Water + N2-Succinyl-L-glutamate → L-glutamate + Succinate  (cytoplasm)
   Genes: Pelomonas_saccharophila_DSM_654__.RAST.CDS.1054
   MetaNetX MNXR32394

21. urease, EC 3.5.1.5
   Water + 2 proton + Urea → Carbon dioxide + 2 Ammonium  (cytoplasm)
   Genes: (Pelomonas_saccharophila_DSM_654__.RAST.CDS.4891 and Pelomonas_saccharophila_DSM_654__.RAST.CDS.4892 and Pelomonas_saccharophila_DSM_654__.RAST.CDS.4894) or (Pelomonas_saccharophila_DSM_654__.RAST.CDS.4649 and Pelomonas_saccharophila_DSM_654__.RAST.CDS.4650 and Pelomonas_saccharophila_DSM_654__.RAST.CDS.4652 and Pelomonas_saccharophila_DSM_654__.RAST.CDS.4651)
   MetaNetX MNXR84402

Genes: Pelomonas_saccharophila_DSM_654__.RAST.CDS.1008, Pelomonas_saccharophila_DSM_654__.RAST.CDS.1009, Pelomonas_saccharophila_DSM_654__.RAST.CDS.4862, Pelomonas_saccharophila_DSM_654__.RAST.CDS.1888, Pelomonas_saccharophila_DSM_654__.RAST.CDS.3594, Pelomonas_saccharophila_DSM_654__.RAST.CDS.844, Pelomonas_saccharophila_DSM_654__.RAST.CDS.845, Pelomonas_saccharophila_DSM_654__.RAST.CDS.579, Pelomonas_saccharophila_DSM_654__.RAST.CDS.3260, Pelomonas_saccharophila_DSM_654__.RAST.CDS.3235, Pelomonas_saccharophila_DSM_654__.RAST.CDS.135, Pelomonas_saccharophila_DSM_654__.RAST.CDS.3077, Pelomonas_saccharophila_DSM_654__.RAST.CDS.1481, Pelomonas_saccharophila_DSM_654__.RAST.CDS.1514, Pelomonas_saccharophila_DSM_654__.RAST.CDS.2701, Pelomonas_saccharophila_DSM_654__.RAST.CDS.3599, Pelomonas_saccharophila_DSM_654__.RAST.CDS.4605, Pelomonas_saccharophila_DSM_654__.RAST.CDS.4165, Pelomonas_saccharophila_DSM_654__.RAST.CDS.1952, Pelomonas_saccharophila_DSM_654__.RAST.CDS.237, Pelomonas_saccharophila_DSM_654__.RAST.CDS.4203, Pelomonas_saccharophila_DSM_654__.RAST.CDS.4729, Pelomonas_saccharophila_DSM_654__.RAST.CDS.1670, Pelomonas_saccharophila_DSM_654__.RAST.CDS.707, Pelomonas_saccharophila_DSM_654__.RAST.CDS.3621, Pelomonas_saccharophila_DSM_654__.RAST.CDS.1054, Pelomonas_saccharophila_DSM_654__.RAST.CDS.4891, Pelomonas_saccharophila_DSM_654__.RAST.CDS.4892, Pelomonas_saccharophila_DSM_654__.RAST.CDS.4894, Pelomonas_saccharophila_DSM_654__.RAST.CDS.4649, Pelomonas_saccharophila_DSM_654__.RAST.CDS.4650, Pelomonas_saccharophila_DSM_654__.RAST.CDS.4652, Pelomonas_saccharophila_DSM_654__.RAST.CDS.4651

Subsystem: Arginine and proline metabolism